methylsalicylate degradation

Organism: Olea europaea var. sylvestris
Source: Oeuropaea_sylvestrisCyc enzyme list, placed on PMN pathways by enzyme name (computationally predicted pathway/genome database)

Reactions in order:
1. methylsalicylate + H2O => H+ + salicylate + methanol (EC 3.1.1.1; RXNQT-4366)
   enzyme: methylsalicylate esterase, encoded by Oeu021858.1, Oeu058599.1
2. acibenzolar-S-methyl + H2O => acibenzolar + methanol (EC 3.1.1.1; RXN18C3-61)
   no enzyme is linked to this step in the database

Genes (2): Oeu021858.1, Oeu058599.1

Identifier: PWY18C3-24
Pathway class: Metabolic Clusters; Phenylpropanoid Derivative Degradation
Linked pathways: methylsalicylate -> methylsalicylate biosynthesis
Expected taxonomic range: Magnoliopsida
Expected taxonomic range: Magnoliopsida
References: PMID 2088175, 11459065, 7858199, 17746925, 9489012, 12297650, 18631626, 8758979, 8624439, 17108957, 15337097, 17834449, 12837250, 22785561, 22699612, 19820324, 21535470, 25584724, 27303403, 20687805, 19131332, 17916738, 14673096, 12223676, 15668381, 20621100

Summary (from the reference record of this pathway):
The conversion of methylsalicylate to salicylate is part of the systemic acquired resistance (SAR) in plants. Plant defense is based on the interaction between pathogen and host on the molecular level, often referred to as gene-for-gene interaction [PMID 2088175] which elicits a response such as ion flux changes, increased production of reactive oxygen species (ROS) or the release/production of salicylate, nitric oxide and increased expression of pathogen related (PR) genes [PMID 11459065]. The hydroxybenzoate salicylate has been recognized as a stress hormone that functions as a signal in the SAR pathway in plants [PMID 7858199]. It has been proposed to be involved in the activation of plant defensive actions at both the infection as well as distal, uninfected sites, hence acting systemically. Plants attacked by pathogens often accumulate high amounts of salicylate [PMID 17746925]. Salicylate can be metabolized in plants in various ways and may occur as a methylated [PMID 9489012] (see methylsalicylate biosynthesis) or glucose conjugated compound [PMID 12297650] (compare also with phenylpropanoid volatiles glycoconjugation (tomato)). The expression of pathogen related (PR) genes in tobacco when infected with the tobacco mosaic virus (TMV) is similar to PR gene expressions after treatment with exogenous salicylate [PMID 18631626]. At the same time levels of methylsalicylate rise up in response to pathogen invasion. Aside from pathogen infections systemic acquired resistance (SAR) has been reported to be induced by a number of chemicals such as the above mentioned salicylate but also the synthetic compound acibenzolar-S-methyl [PMID 8758979] and at least for local resistance 2,2,2,2'-tetra-fluoroacetophenone [PMID 20687805, 19131332]. The former is widely used in agriculture because of its low toxicological impact on plants compared to commercially used pesticides [PMID 8624439]. The plant immune system is fine-tuned to attacks of pathogens and may respond directly or indirectly in various ways, for instance in form of a hypersensitive response (HR) [PMID 17108957]. There are still many open questions regarding the SAR immune response in plants but a clearer picture of the process has been obtained over the last years (reviewed in [PMID 7858199]). Although salicylate has been reported to be involved in many developmental processes in plants including thermogenesis [PMID 17834449] and stresses of biotic or abiotic nature the main focus of research was upon its role in plant immune responses and respective signaling pathways. The mechanism through which salicylate operates in the SAR immune response appears to be via methylsalicylate, which functions as a mobile signal in the phloem [PMID 17916738] and is re-converted to salicylate at the target issues by the action of the methylsalicylate esterase. The released salicylate then initiates the SAR response and induces the expression of NPR genes [PMID 15337097]. The latter, particularly NPR1 might be induced via redox changes [PMID 12837250] and has also been shown to interact with other NPR genes [PMID 22785561, 22699612]. However, not all immune responses in plants are upregulated in the same way. Some defense related pathways are responsive to salicylate but independent of NPR1 [PMID 19820324, 21535470]. Consequently, salicylate may not act as an receptor in the traditional sense but through many targets in various developmental processes related to biochemistry, physiology and pathology in plants and animals ([PMID 14673096, 25584724] and summarized in [PMID 27303403]). The purified methylsalicylate esterase from Nicotiana tabacum (SABP2) [PMID 12223676] was studied with respect to local and systemic resistance against the tobacco mosaic virus (TMV) [PMID 14673096]. Biochemical and structural research of the protein revealed the high affinity towards salicylate which allows the regulation of the enzyme at distal, unaffected tissues. The catalytic triad characteristic for the α/β hydrolase superfamily (Ser-81, His-238, and Asp-210) was present in SABP2 with Ser-81 being determined as essential for esterase activity [PMID 15668381]. The SABP2 encoded protein was shown to also catalyze the conversion of acibenzolar-S-methyl to acibenzolar. Interestingly, SABP2 silenced plants treated with acibenzolar-S-methyl (ASM) were unable to induce the expression of pathogenesis related (PR) genes, especially PR-1 whereas the same plants treated with the esterase product, i.e. acibenzolar elicit a SAR response. This indicates that the SABP2 encoded methylsalicylate esterase does not act as receptor in the SAR immune response but rather as a biochemical mediator in the SAR signaling pathway [PMID 20621100]. In contrast to tobacco which has very low concentrations of salicylate in non-induced tissues, potato (Solanum tuberosum) contains naturally rather high amounts of salicylate. Nevertheless, the methylsalicyl esterase (MES1) characterized from potato exhibited not only comparable biochemical properties but also, via its catalyzed reaction to form salicylate from methylsalicylate, elicited corresponding immune responses in this plant. In general, silencing of MES1 in Solanum tuberosum resulted in a different SAR, increased the level of methylsalicylate at induced leaves under concurrent decreased levels of salicylate at distal, untreated tissues and diminished the expression of pathogen-related (PR) genes, e.g. PR-1 [PMID 20687805].
